Pathway: Valine, leucine and isoleucine degradation - Hyphobacterium sp. CCMP332
KEGG pathway hyt00280
Organism: Hyphobacterium sp. CCMP332 (Prokaryotes > Bacteria > Alphaproteobacteria > Hyphobacterium)
Genes are placed on KEGG's reference pathway by orthology. The organism may not use every step.
Class: Metabolism > Amino acid metabolism

[Leucine degradation, leucine => acetoacetate + acetyl-CoA (module M00036, complete in this genome)]
1) L-Leucine <=> 4-Methyl-2-oxopentanoate. L-Leucine + 2-Oxoglutarate <=> 4-Methyl-2-oxopentanoate + L-Glutamate (R01090, EC 2.6.1.42). Catalysed by branched-chain amino acid aminotransferase: HXX25_02590, HXX25_08170.
2) 4-Methyl-2-oxopentanoate + Enzyme N6-(lipoyl)lysine => [Dihydrolipoyllysine-residue (2-methylpropanoyl)transferase] S-(3-methylbutanoyl)dihydrolipoyllysine. 4-Methyl-2-oxopentanoate + Thiamin diphosphate <=> 3-Methyl-1-hydroxybutyl-ThPP + CO2 (R07601, EC 1.2.4.4). Catalysed by 2-oxoisovalerate dehydrogenase E1 component subunit alpha: HXX25_01445; 2-oxoisovalerate dehydrogenase E1 component subunit beta: HXX25_01450. Then: 3-Methyl-1-hydroxybutyl-ThPP + Enzyme N6-(lipoyl)lysine <=> [Dihydrolipoyllysine-residue (2-methylpropanoyl)transferase] S-(3-methylbutanoyl)dihydrolipoyllysine + Thiamin diphosphate (R07602, EC 1.2.4.4). Catalysed by 2-oxoisovalerate dehydrogenase E1 component subunit alpha: HXX25_01445; 2-oxoisovalerate dehydrogenase E1 component subunit beta: HXX25_01450.
3) [Dihydrolipoyllysine-residue (2-methylpropanoyl)transferase] S-(3-methylbutanoyl)dihydrolipoyllysine => 3-Methylbutanoyl-CoA + Enzyme N6-(dihydrolipoyl)lysine. 3-Methylbutanoyl-CoA + Enzyme N6-(dihydrolipoyl)lysine <=> CoA + [Dihydrolipoyllysine-residue (2-methylpropanoyl)transferase] S-(3-methylbutanoyl)dihydrolipoyllysine (R04097, EC 2.3.1.168). Catalysed by 2-oxoisovalerate dehydrogenase E2 component (dihydrolipoyl transacylase): HXX25_01455.
4) Enzyme N6-(dihydrolipoyl)lysine => Enzyme N6-(lipoyl)lysine. Enzyme N6-(dihydrolipoyl)lysine + NAD+ <=> Enzyme N6-(lipoyl)lysine + NADH + H+ (R07618, EC 1.8.1.4). Catalysed by dihydrolipoyl dehydrogenase: lpdA (HXX25_01480), lpdA (HXX25_04675), lpdA (HXX25_12830).
5) From the product of step 3: 3-Methylbutanoyl-CoA => 3-Methylcrotonyl-CoA. 3-Methylbutanoyl-CoA + FAD <=> 3-Methylcrotonyl-CoA + FADH2 (R04095, EC 1.3.8.7). Catalysed by acyl-CoA dehydrogenase: HXX25_08335, HXX25_09885.
6) 3-Methylcrotonyl-CoA => 3-Methylglutaconyl-CoA. ATP + 3-Methylcrotonyl-CoA + HCO3- <=> ADP + Orthophosphate + 3-Methylglutaconyl-CoA (R04138, EC 6.4.1.4). Catalysed by 3-methylcrotonyl-CoA carboxylase alpha subunit: HXX25_05945; 3-methylcrotonyl-CoA carboxylase beta subunit: HXX25_05970.
7) 3-Methylglutaconyl-CoA <=> (S)-3-Hydroxy-3-methylglutaryl-CoA. (S)-3-Hydroxy-3-methylglutaryl-CoA <=> 3-Methylglutaconyl-CoA + H2O (R02085, EC 4.2.1.18). Catalysed by methylglutaconyl-CoA hydratase: HXX25_05955.
8) (S)-3-Hydroxy-3-methylglutaryl-CoA => Acetoacetate. (S)-3-Hydroxy-3-methylglutaryl-CoA <=> Acetyl-CoA + Acetoacetate (R01360, EC 4.1.3.4). Catalysed by hydroxymethylglutaryl-CoA lyase: HXX25_00705.

[Propanoyl-CoA metabolism, propanoyl-CoA => succinyl-CoA (module M00741, complete in this genome)]
1) Propanoyl-CoA => (S)-Methylmalonyl-CoA. ATP + Propanoyl-CoA + HCO3- <=> ADP + Orthophosphate + (S)-Methylmalonyl-CoA (R01859, EC 6.4.1.3). Catalysed by propionyl-CoA carboxylase alpha subunit: HXX25_06070; propionyl-CoA carboxylase beta subunit: HXX25_06100.
2) (S)-Methylmalonyl-CoA <=> (R)-Methylmalonyl-CoA. (R)-Methylmalonyl-CoA <=> (S)-Methylmalonyl-CoA (R02765, EC 5.1.99.1). Catalysed by methylmalonyl-CoA/ethylmalonyl-CoA epimerase: mce (HXX25_04420).
3) (R)-Methylmalonyl-CoA <=> Succinyl-CoA (R00833, EC 5.4.99.2). Catalysed by methylmalonyl-CoA mutase: scpA (HXX25_03430), HXX25_03435.

[Further reactions]
L-Leucine <=> 4-Methyl-2-oxopentanoate. L-Leucine + H2O + NAD+ <=> 4-Methyl-2-oxopentanoate + Ammonia + NADH + H+ (R01088, EC 1.4.1.9). Catalysed by leucine dehydrogenase: HXX25_07215.
3-Methyl-2-oxobutanoic acid + Thiamin diphosphate => 2-Methyl-1-hydroxypropyl-ThPP. 3-Methyl-2-oxobutanoic acid + Thiamin diphosphate <=> 2-Methyl-1-hydroxypropyl-ThPP + CO2 (R07599, EC 1.2.4.4). Catalysed by 2-oxoisovalerate dehydrogenase E1 component subunit alpha: HXX25_01445; 2-oxoisovalerate dehydrogenase E1 component subunit beta: HXX25_01450.
2-Methyl-1-hydroxypropyl-ThPP + Enzyme N6-(lipoyl)lysine <=> [Dihydrolipoyllysine-residue (2-methylpropanoyl)transferase] S-(2-methylpropanoyl)dihydrolipoyllysine + Thiamin diphosphate (R07600, EC 1.2.4.4). Catalysed by 2-oxoisovalerate dehydrogenase E1 component subunit alpha: HXX25_01445; 2-oxoisovalerate dehydrogenase E1 component subunit beta: HXX25_01450.
(S)-3-Methyl-2-oxopentanoic acid + Thiamin diphosphate => 2-Methyl-1-hydroxybutyl-ThPP. (S)-3-Methyl-2-oxopentanoic acid + Thiamin diphosphate <=> 2-Methyl-1-hydroxybutyl-ThPP + CO2 (R07603, EC 1.2.4.4). Catalysed by 2-oxoisovalerate dehydrogenase E1 component subunit alpha: HXX25_01445; 2-oxoisovalerate dehydrogenase E1 component subunit beta: HXX25_01450.
Enzyme N6-(lipoyl)lysine + 2-Methyl-1-hydroxybutyl-ThPP => [Dihydrolipoyllysine-residue (2-methylpropanoyl)transferase] S-(2-methylbutanoyl)dihydrolipoyllysine + Thiamin diphosphate. 2-Methyl-1-hydroxybutyl-ThPP + Enzyme N6-(lipoyl)lysine <=> [Dihydrolipoyllysine-residue (2-methylpropanoyl)transferase] S-(2-methylbutanoyl)dihydrolipoyllysine + Thiamin diphosphate (R07604, EC 1.2.4.4). Catalysed by 2-oxoisovalerate dehydrogenase E1 component subunit alpha: HXX25_01445; 2-oxoisovalerate dehydrogenase E1 component subunit beta: HXX25_01450.
[Dihydrolipoyllysine-residue (2-methylpropanoyl)transferase] S-(2-methylbutanoyl)dihydrolipoyllysine => (S)-2-Methylbutanoyl-CoA + Enzyme N6-(dihydrolipoyl)lysine. (S)-2-Methylbutanoyl-CoA + Enzyme N6-(dihydrolipoyl)lysine <=> CoA + [Dihydrolipoyllysine-residue (2-methylpropanoyl)transferase] S-(2-methylbutanoyl)dihydrolipoyllysine (R03174, EC 2.3.1.168). Catalysed by 2-oxoisovalerate dehydrogenase E2 component (dihydrolipoyl transacylase): HXX25_01455.
(S)-2-Methylbutanoyl-CoA => 2-Methylbut-2-enoyl-CoA. (S)-2-Methylbutanoyl-CoA + Acceptor <=> 2-Methylbut-2-enoyl-CoA + Reduced acceptor (R03172, EC 1.3.8.7). Catalysed by acyl-CoA dehydrogenase: HXX25_08335, HXX25_09885.
2-Methylbut-2-enoyl-CoA => (2S,3S)-3-Hydroxy-2-methylbutanoyl-CoA. (2S,3S)-3-Hydroxy-2-methylbutanoyl-CoA <=> 2-Methylbut-2-enoyl-CoA + H2O (R04204, EC 4.2.1.17). Catalysed by enoyl-CoA hydratase: HXX25_11035; 3-hydroxyacyl-CoA dehydrogenase / enoyl-CoA hydratase / 3-hydroxybutyryl-CoA epimerase: HXX25_08520.
(2S,3S)-3-Hydroxy-2-methylbutanoyl-CoA <=> 2-Methylacetoacetyl-CoA. (2S,3S)-3-Hydroxy-2-methylbutanoyl-CoA + NAD+ <=> 2-Methylacetoacetyl-CoA + NADH + H+ (R04203, EC 1.1.1.35). Catalysed by 3-hydroxyacyl-CoA dehydrogenase / enoyl-CoA hydratase / 3-hydroxybutyryl-CoA epimerase: HXX25_08520.
Acetyl-CoA <=> Acetoacetyl-CoA. 2 Acetyl-CoA <=> CoA + Acetoacetyl-CoA (R00238, EC 2.3.1.9). Catalysed by acetyl-CoA C-acetyltransferase: HXX25_01435, HXX25_02065, HXX25_08525.
[Dihydrolipoyllysine-residue (2-methylpropanoyl)transferase] S-(2-methylpropanoyl)dihydrolipoyllysine => 2-Methylpropanoyl-CoA + Enzyme N6-(dihydrolipoyl)lysine. 2-Methylpropanoyl-CoA + Enzyme N6-(dihydrolipoyl)lysine <=> CoA + [Dihydrolipoyllysine-residue (2-methylpropanoyl)transferase] S-(2-methylpropanoyl)dihydrolipoyllysine (R02662, EC 2.3.1.168). Catalysed by 2-oxoisovalerate dehydrogenase E2 component (dihydrolipoyl transacylase): HXX25_01455.
2-Methylpropanoyl-CoA => 2-Methylprop-2-enoyl-CoA. 2-Methylpropanoyl-CoA + Acceptor <=> 2-Methylprop-2-enoyl-CoA + Reduced acceptor (R02661, EC 1.3.8.7). Catalysed by acyl-CoA dehydrogenase: HXX25_08335, HXX25_09885.
2-Methylprop-2-enoyl-CoA => (S)-3-Hydroxyisobutyryl-CoA. 2-Methylprop-2-enoyl-CoA + H2O <=> (S)-3-Hydroxyisobutyryl-CoA (R04224, EC 4.2.1.17). Catalysed by enoyl-CoA hydratase: HXX25_11035; 3-hydroxyacyl-CoA dehydrogenase / enoyl-CoA hydratase / 3-hydroxybutyryl-CoA epimerase: HXX25_08520.
(S)-3-Hydroxyisobutyrate <=> (S)-Methylmalonate semialdehyde. (S)-3-Hydroxyisobutyrate + NAD+ <=> (S)-Methylmalonate semialdehyde + NADH + H+ (R05066, EC 1.1.1.31). Catalysed by 3-hydroxyisobutyrate dehydrogenase: mmsB (HXX25_05195).
3-Methylcrotonyl-CoA <=> 3-Hydroxyisovaleryl-CoA. 3-Hydroxyisovaleryl-CoA <=> 3-Methylcrotonyl-CoA + H2O (R04137, EC 4.2.1.17). Catalysed by enoyl-CoA hydratase: HXX25_11035; 3-hydroxyacyl-CoA dehydrogenase / enoyl-CoA hydratase / 3-hydroxybutyryl-CoA epimerase: HXX25_08520.
Acetoacetate <=> Acetoacetyl-CoA. Succinyl-CoA + Acetoacetate <=> Succinate + Acetoacetyl-CoA (R00410, EC 2.8.3.5). Catalysed by 3-oxoacid CoA-transferase subunit A: HXX25_04870; 3-oxoacid CoA-transferase subunit B: HXX25_04865.
L-Valine <=> 3-Methyl-2-oxobutanoic acid. L-Valine + 2-Oxoglutarate <=> 3-Methyl-2-oxobutanoic acid + L-Glutamate (R01214, EC 2.6.1.42). Catalysed by branched-chain amino acid aminotransferase: HXX25_02590, HXX25_08170.
L-Valine <=> 3-Methyl-2-oxobutanoic acid. L-Valine + H2O + NAD+ <=> 3-Methyl-2-oxobutanoic acid + Ammonia + NADH + H+ (R01434, EC 1.4.1.9). Catalysed by leucine dehydrogenase: HXX25_07215.
2-Methyl-3-oxopropanoate => Propanoyl-CoA. 2-Methyl-3-oxopropanoate + CoA + NAD+ <=> Propanoyl-CoA + CO2 + NADH + H+ (R00922, EC 1.2.1.27). Catalysed by malonate-semialdehyde dehydrogenase (acetylating) / methylmalonate-semialdehyde dehydrogenase: HXX25_12680.
L-Isoleucine <=> (S)-3-Methyl-2-oxopentanoic acid. L-Isoleucine + 2-Oxoglutarate <=> (S)-3-Methyl-2-oxopentanoic acid + L-Glutamate (R02199, EC 2.6.1.42). Catalysed by branched-chain amino acid aminotransferase: HXX25_02590, HXX25_08170.

[Modules complete in this genome]
Leucine degradation, leucine => acetoacetate + acetyl-CoA (M00036)
Propanoyl-CoA metabolism, propanoyl-CoA => succinyl-CoA (M00741)
